Pseudomonas aeruginosa PA83
===========================

Carbohydrate-active enzymes of this genome, by CAZy family (locus or protein name [GenBank protein]).
Taxonomy ID: 287
Lineage: cellular organisms; Bacteria; Pseudomonadati; Pseudomonadota; Gammaproteobacteria; Pseudomonadales; Pseudomonadaceae; Pseudomonas; group; Pseudomonas aeruginosa
Glycoside Hydrolases (GH) in 34 proteins; GlycosylTransferases (GT) in 45 proteins; Polysaccharide Lyases (PL) in 3 proteins; Carbohydrate Esterases (CE) in 4 proteins; Auxiliary Activitys (AA) in 1 proteins; Carbohydrate-Binding Modules (CBM) in 13 proteins

GH3
  PSA83_02057 [ASJ84301.1]
  PSA83_03681 [ASJ85886.1]
GH13
  PSA83_03232 [ASJ85445.1]
  PSA83_03222 [ASJ85435.1]
  PSA83_03197 (fragment) [ASJ85410.1]
  PSA83_03233 [ASJ85446.1]
GH17+GT2
  PSA83_04256 [ASJ86451.1]
GH18+CBM12
  PSA83_03036 [ASJ85254.1]
GH19
  PSA83_00680 [ASJ82967.1]
GH23
  PSA83_02042 [ASJ84286.1]
  PSA83_02209 [ASJ84446.1]
  PSA83_01272 [ASJ83540.1]
GH23+CBM50+CBM50+CBM50
  PSA83_03585 [ASJ85797.1]
GH37
  PSA83_02913 [ASJ85131.1]
GH39
  PSA83_03102 [ASJ85316.1]
GH50
  PSA83_04385 [ASJ86577.1]
GH73
  PSA83_04345 [ASJ86537.1]
GH77
  PSA83_03221 [ASJ85434.1]
GH102
  PSA83_04197 [ASJ86392.1]
GH103
  PSA83_01024 [ASJ83298.1]
  PSA83_05081 [ASJ87247.1]
  PSA83_01016 [ASJ83290.1]
  PSA83_04248 [ASJ86443.1]
GH166+CE21
  PSA83_01995 [ASJ84244.1]
GH186
  PSA83_05761 [ASJ87901.1]
GHnc
  PSA83_03109 [ASJ85323.1]
  PSA83_06734 [ASJ88860.1]
  PSA83_02626 [ASJ84850.1]
  PSA83_04515 [ASJ86700.1]
  PSA83_02102 [ASJ84345.1]
  PSA83_01017 [ASJ83291.1]
GT1
  PSA83_01562 [ASJ83828.1]
GT2
  PSA83_01489 [ASJ83755.1]
  PSA83_05760 [ASJ87900.1]
  PSA83_05494 [ASJ87637.1]
  PSA83_04868 [ASJ87043.1]
  PSA83_06641 [ASJ88767.1]
  PSA83_04421 [ASJ86610.1]
  PSA83_03106 [ASJ85320.1]
  PSA83_01501 [ASJ83767.1]
  PSA83_05682 [ASJ87823.1]
  PSA83_04292 [ASJ86484.1]
GT2+GT2
  PSA83_04334 [ASJ86526.1]
GT4
  PSA83_06227 [ASJ88355.1]
  PSA83_05686 [ASJ87827.1]
  PSA83_04942 [ASJ87111.1]
  PSA83_01909 [ASJ84166.1]
  PSA83_03101 [ASJ85315.1]
  PSA83_06226 [ASJ88354.1]
  PSA83_06234 [ASJ88362.1]
  PSA83_05692 [ASJ87833.1]
  PSA83_02000 [ASJ84249.1]
  PSA83_03103 [ASJ85317.1]
  PSA83_03100 [ASJ85314.1]
  PSA83_06225 [ASJ88353.1]
  PSA83_01841 [ASJ84099.1]
  PSA83_06233 [ASJ88361.1]
  PSA83_04691 [ASJ86870.1]
  PSA83_01908 [ASJ84165.1]
GT5
  PSA83_03219 [ASJ85432.1]
GT9
  PSA83_05693 [ASJ87834.1]
  PSA83_05694 [ASJ87835.1]
GT19
  PSA83_01396 [ASJ83663.1]
GT28
  PSA83_05048 [ASJ87215.1]
GT30
  PSA83_05669 [ASJ87810.1]
GT35
  PSA83_03241 [ASJ85454.1]
GT51
  PSA83_05364 [ASJ87517.1]
  PSA83_00421 [ASJ82716.1]
  PSA83_05728 [ASJ87868.1]
GT83
  PSA83_01486 [ASJ83752.1]
GT104
  PSA83_02224 [ASJ84459.1]
GT119
  PSA83_05049 [ASJ87216.1]
  PSA83_01015 [ASJ83289.1]
GT121
  PSA83_05681 [ASJ87822.1]
GT131
  PSA83_01681 [ASJ83946.1]
PL5
  PSA83_01495 [ASJ83761.1]
PL7
  PSA83_03621 [ASJ85828.1]
  PSA83_04252 [ASJ86447.1]
CE4
  PSA83_03899 [ASJ86099.1]
CE9
  PSA83_01279 [ASJ83547.1]
CE11
  PSA83_05042 [ASJ87209.1]
AA10+CBM73
  PSA83_04681 [ASJ86860.1]
CBM48+GH13
  PSA83_03220 [ASJ85433.1]
  PSA83_03231 [ASJ85444.1]
  PSA83_03224 [ASJ85437.1]
CBM50
  PSA83_01416 [ASJ83683.1]
  PSA83_05906 [ASJ88044.1]
  PSA83_05602 [ASJ87745.1]
  PSA83_05627 [ASJ87768.1]
  PSA83_00020 [ASJ82319.1]
CBMnc+CBM22
  PSA83_02307 [ASJ84538.1]